# Biosynthesis of various plant secondary metabolites - Roseimaritima ulvae
KEGG pathway rul00999
Organism: Roseimaritima ulvae (Prokaryotes > Bacteria > Planctomycetota > Roseimaritima)
Projected from a reference pathway through KEGG orthologs, so not all of it need apply to this organism.
Class: Metabolism > Biosynthesis of other secondary metabolites

[Reactions]
- L-Methionine => S-Adenosyl-L-methionine. Orthophosphate + Diphosphate + S-Adenosyl-L-methionine <=> ATP + L-Methionine + H2O (R00177, EC 2.5.1.6). Catalysed by S-adenosylmethionine synthetase: metK (UC8_05920).
- 3-Dehydroshikimate => 3,5-Dehydroshikimate. 3-Dehydroshikimate + NADP+ <=> 3,5-Dehydroshikimate + NADPH + H+ (R12885, EC 1.1.1.25). Catalysed by 3-dehydroquinate dehydratase / shikimate dehydrogenase: aroE (UC8_17870).
